Glycolate biosynthesis in Aeromonas simiae

Class: Organic acid metabolism. Proteins placed by automatic annotation (unreviewed entries).

Sub-pathway: glycolate from 2-phosphoglycolate
Step 1 of 1: phosphoglycolate phosphatase (EC 3.1.3.18). Genes: FE240_02325 (A0A5J6WVB5)
  2-phosphoglycolate + H2O = glycolate + phosphate [RHEA:14369]
